Nicotinate and nicotinamide metabolism in unclassified Clostridiales 4 (metagenomic species pangenome msp_0899)
Subsystem of Gut microbiome atlas model msp_0899, a genome-scale metabolic model of unclassified Clostridiales 4 (metagenomic species pangenome msp_0899). It holds 12 reactions.
The model file names no subsystems; reactions are grouped by the subsystem or pathway that their identifiers have in BiGG, VMH, KEGG or MetaCyc, so a group may be only a fragment of its pathway.

reaction | equation | compartment | EC | gene rule | PMID
rxn00077: ATP:NAD+ 2'-phosphotransferase | ATP + NAD => NADP + ADP | cytosol | 2.7.1.23 | - | -
rxn00105: ATP:nicotinamide-nucleotide adenylyltransferase | ATP + Nicotinamide ribonucleotide <=> NAD + PPi | cytosol | 2.7.7.1, 2.7.7.18 | - | -
rxn00338: L-aspartate oxidase | O2 + L-Aspartate => H2O2 + H+ + Iminoaspartate | cytosol | 1.4.3.16 | - | -
rxn01669: Nicotinamide-D-ribonucleotide amidohydrolase | H2O + Nicotinamide ribonucleotide => NH3 + Nicotinate ribonucleotide | cytosol | 3.5.1.42 | - | -
rxn01265: Nicotinate D-ribonucleotide:pyrophosphate phosphoribosyltransferase | PPi + Nicotinate ribonucleotide <=> H+ + PRPP + Niacin | cytosol | 2.4.2.11 | - | -
rxn02402: Nicotinate-nucleotide:pyrophosphate phosphoribosyltransferase | CO2 + PPi + Nicotinate ribonucleotide <=> 2 H+ + PRPP + Quinolinate | cytosol | 2.4.2.19 | - | -
rxn01647: Nicotinate D-ribonucleoside:orthophosphate ribosyltransferase | Phosphate + Nicotinate D-ribonucleoside <=> Niacin + Ribose 1-phosphate | cytosol | 2.4.2.1 | - | -
rxn01646: N-Ribosylnicotinamide:orthophosphate ribosyltransferase | Phosphate + N-Ribosylnicotinamide <=> Nicotinamide + Ribose 1-phosphate | cytosol | 2.4.2.1 | - | -
rxn02155: ATP:nicotinamide-nucleotide adenylyltransferase | ATP + Nicotinate ribonucleotide <=> PPi + Deamido-NAD | cytosol | 2.7.7.1, 2.7.7.18 | - | -
rxn00190: Deamido-NAD+:L-glutamine amido-ligase (AMP-forming) | H2O + ATP + L-Glutamine + Deamido-NAD => NAD + PPi + AMP + L-Glutamate | cytosol | 6.3.5.1 | - | -
rxn02400: Nicotinate D-ribonucleotide phosphohydrolase | H2O + Nicotinate ribonucleotide => Phosphate + H+ + Nicotinate D-ribonucleoside | cytosol | 3.1.3.5 | - | -
rxn01670: Nicotinamide ribonucleotide phosphohydrolase | H2O + Nicotinamide ribonucleotide => Phosphate + H+ + N-Ribosylnicotinamide | cytosol | 3.1.3.5 | - | -